Organism: Achromobacter dolens. Proteins placed by automatic annotation (unreviewed entries).

Member: phosphoenolpyruvate carboxykinase (GTP) (EC 4.1.1.32). Genes: pckG (LMG26841_03648, A0A6S7DHH4)
  oxaloacetate + GTP = phosphoenolpyruvate + GDP + CO2 [RHEA:10388]
Member: pyruvate, water dikinase (EC 2.7.9.2). Genes: ppsA (LMG26841_02620, A0A6S7CVP8)
  pyruvate + ATP + H2O = phosphoenolpyruvate + AMP + phosphate + 2 H(+) [RHEA:11364]
Member: glucose-6-phosphate isomerase (EC 5.3.1.9). Genes: pgi_1 (LMG26841_00335, A0A6S7BU83), pgi_3 (LMG26841_01555, A0A6S7CCP0)
  alpha-D-glucose 6-phosphate = beta-D-fructose 6-phosphate [RHEA:11816]
Member: triose-phosphate isomerase (EC 5.3.1.1). Genes: tpiA (LMG26841_03739, A0A6S7DBH3)
  D-glyceraldehyde 3-phosphate = dihydroxyacetone phosphate [RHEA:18585]

Pathway: gluconeogenesis (carbohydrate biosynthesis) in Achromobacter dolens.
